# Protein biosynthesis > aminoacyl-tRNA synthetase activities > lysine-tRNA ligase

Organism: Cyanidioschyzon merolae
Source: MapMan bin assignment (Mercator4 X4, Ensembl Plants 39)

Genes assigned to this bin (2):
- CYME_CMM274C (lysine--tRNA ligase, cytoplasmic)
- CYME_CMO044C (lysine--tRNA ligase class II, chloroplast or mitochondrial)

Identifier: 17.2.13
Parent bin: Protein biosynthesis > aminoacyl-tRNA synthetase activities
